Chromatin organisation > DNA methylation > cytosine methylation reader activities > methylation reader (MBD5-6)
Gossypium hirsutum, MapMan bin assignment (PLAZA 5.0)

Identifier: 12.5.4.2
Parent bin: Chromatin organisation > DNA methylation > cytosine methylation reader activities

Genes assigned to this bin (5):
Gohir.A05G095600 Gohir.A13G227300 Gohir.D05G095900 Gohir.D07G103000 Gohir.D13G232900
